Pyruvate oxidation in Blastococcus saxobsidens DD2

Genome GCF_000284015.1 (Actinomycetota); 7 of 10 orthologous groups present.

- AcoB, Pyruvate/2-oxoglutarate/acetoin dehydrogenase complex, dehydrogenase (E1) component, beta subunit (COG0022; EC 1.2.4.1): BLASA_RS21515 (WP_014378378.1, 326 aa), BLASA_RS25820 (WP_014375278.1, 667 aa)
  N(6)-[(R)-lipoyl]-L-lysyl-[protein] + pyruvate + H(+) = N(6)-[(R)-S(8)-acetyldihydrolipoyl]-L-lysyl-[protein] + CO2
- AceF, Pyruvate/2-oxoglutarate dehydrogenase complex, dihydrolipoamide acyltransferase (E2) component (COG0508; EC 2.3.1.12): BLASA_RS09380 (WP_014375882.1, 622 aa), BLASA_RS18190 (WP_041775837.1, 1251 aa), BLASA_RS21510 (WP_014378377.1, 501 aa)
  N(6)-[(R)-dihydrolipoyl]-L-lysyl-[protein] + acetyl-CoA = N(6)-[(R)-S(8)-acetyldihydrolipoyl]-L-lysyl-[protein] + CoA
- PorA, Pyruvate:ferredoxin oxidoreductase or related 2-oxoacid:ferredoxin oxidoreductase, alpha subunit (COG0674; EC 1.2.7.1): BLASA_RS20205 (WP_014378108.1, 667 aa)
  2 oxidized [2Fe-2S]-[ferredoxin] + pyruvate + CoA = 2 reduced [2Fe-2S]-[ferredoxin] + acetyl-CoA + CO2 + H(+)
- PorB, Pyruvate:ferredoxin oxidoreductase or related 2-oxoacid:ferredoxin oxidoreductase, beta subunit (COG1013; EC 1.2.7.1): BLASA_RS20210 (WP_014378109.1, 367 aa)
  2 oxidized [2Fe-2S]-[ferredoxin] + pyruvate + CoA = 2 reduced [2Fe-2S]-[ferredoxin] + acetyl-CoA + CO2 + H(+)
- PorG, Pyruvate:ferredoxin oxidoreductase or related 2-oxoacid:ferredoxin oxidoreductase, gamma subunit (COG1014; EC 1.2.7.1): BLASA_RS20205 (WP_014378108.1, 667 aa)
  2 oxidized [2Fe-2S]-[ferredoxin] + pyruvate + CoA = 2 reduced [2Fe-2S]-[ferredoxin] + acetyl-CoA + CO2 + H(+)
- AcoA, TPP-dependent pyruvate or acetoin dehydrogenase subunit alpha (COG1071; EC 1.2.4.1): BLASA_RS21520 (WP_014378379.1, 379 aa), BLASA_RS25820 (WP_014375278.1, 667 aa)
  N(6)-[(R)-lipoyl]-L-lysyl-[protein] + pyruvate + H(+) = N(6)-[(R)-S(8)-acetyldihydrolipoyl]-L-lysyl-[protein] + CO2
- AceE, Pyruvate dehydrogenase complex, dehydrogenase (E1) component (COG2609; EC 1.2.4.1): BLASA_RS08880 (WP_014375775.1, 938 aa)
  N(6)-[(R)-lipoyl]-L-lysyl-[protein] + pyruvate + H(+) = N(6)-[(R)-S(8)-acetyldihydrolipoyl]-L-lysyl-[protein] + CO2
Not found in this genome: PorD (COG1144), PflD (COG1882), PDC1 (COG3961)
